A KEGG organism pathway
Organism: Companilactobacillus futsaii (Prokaryotes > Bacteria > Bacilli > Companilactobacillus)
The steps and any description are KEGG's general ones. This genome's genes are matched to them by orthology.

Reaction sequence 1
1) 5-Phospho-alpha-D-ribose 1-diphosphate <=> 1-(5-Phospho-D-ribosyl)-ATP. 1-(5-Phospho-D-ribosyl)-ATP + Diphosphate <=> ATP + 5-Phospho-alpha-D-ribose 1-diphosphate (R01071, EC 2.4.2.17). Catalysed by ATP phosphoribosyltransferase: FG051_03280; ATP phosphoribosyltransferase regulatory subunit: FG051_03275.
2) 1-(5-Phospho-D-ribosyl)-ATP => Phosphoribosyl-AMP. 1-(5-Phospho-D-ribosyl)-ATP + H2O <=> Phosphoribosyl-AMP + Diphosphate (R04035, EC 3.6.1.31). Catalysed by phosphoribosyl-ATP pyrophosphohydrolase: hisE (FG051_03315).
3) Phosphoribosyl-AMP => 5-(5-Phospho-D-ribosylaminoformimino)-1-(5-phosphoribosyl)-imidazole-4-carboxamide. Phosphoribosyl-AMP + H2O <=> 5-(5-Phospho-D-ribosylaminoformimino)-1-(5-phosphoribosyl)-imidazole-4-carboxamide (R04037, EC 3.5.4.19). Catalysed by phosphoribosyl-AMP cyclohydrolase: hisI (FG051_03310).
4) 5-(5-Phospho-D-ribosylaminoformimino)-1-(5-phosphoribosyl)-imidazole-4-carboxamide <=> N-(5'-Phospho-D-1'-ribulosylformimino)-5-amino-1-(5''-phospho-D-ribosyl)-4-imidazolecarboxamide (R04640, EC 5.3.1.16). Catalysed by phosphoribosylformimino-5-aminoimidazole carboxamide ribotide isomerase: hisA (FG051_03300).
5) N-(5'-Phospho-D-1'-ribulosylformimino)-5-amino-1-(5''-phospho-D-ribosyl)-4-imidazolecarboxamide => D-erythro-1-(Imidazol-4-yl)glycerol 3-phosphate. N-(5'-Phospho-D-1'-ribulosylformimino)-5-amino-1-(5''-phospho-D-ribosyl)-4-imidazolecarboxamide + L-Glutamine <=> D-erythro-1-(Imidazol-4-yl)glycerol 3-phosphate + 1-(5'-Phosphoribosyl)-5-amino-4-imidazolecarboxamide + L-Glutamate (R04558, EC 4.3.2.10). Catalysed by imidazole glycerol-phosphate synthase subunit HisF: hisF (FG051_03305); imidazole glycerol-phosphate synthase subunit HisH: hisH (FG051_03295).
6) D-erythro-1-(Imidazol-4-yl)glycerol 3-phosphate => 3-(Imidazol-4-yl)-2-oxopropyl phosphate. D-erythro-1-(Imidazol-4-yl)glycerol 3-phosphate <=> 3-(Imidazol-4-yl)-2-oxopropyl phosphate + H2O (R03457, EC 4.2.1.19). Catalysed by imidazoleglycerol-phosphate dehydratase: hisB (FG051_03290).
7) 3-(Imidazol-4-yl)-2-oxopropyl phosphate <=> L-Histidinol phosphate. L-Histidinol phosphate + 2-Oxoglutarate <=> 3-(Imidazol-4-yl)-2-oxopropyl phosphate + L-Glutamate (R03243, EC 2.6.1.9). Catalysed by histidinol-phosphate aminotransferase: hisC (FG051_03320).
8) L-Histidinol phosphate => L-Histidinol. L-Histidinol phosphate + H2O <=> L-Histidinol + Orthophosphate (R03013, EC 3.1.3.15). Catalysed by histidinol-phosphatase (PHP family): hisJ (FG051_03270).
9) L-Histidinol => L-Histidinal. L-Histidinol + NAD+ <=> L-Histidinal + NADH + H+ (R03012, EC 1.1.1.23). Catalysed by histidinol dehydrogenase: hisD (FG051_03285).
10) L-Histidinal => L-Histidine. L-Histidinal + H2O + NAD+ <=> L-Histidine + NADH + H+ (R01163, EC 1.1.1.23). Catalysed by histidinol dehydrogenase: hisD.

The pathway described above: Histidine metabolism - Companilactobacillus futsaii
KEGG pathway lft00340
Class: Metabolism > Amino acid metabolism

Modules complete in this genome
  Histidine biosynthesis, PRPP => histidine (M00026)
